EMBL GEMs Leisingera daeponensis DSM 23529: Transport
Organism: Leisingera daeponensis DSM 23529
68 reactions and 74 genes.
The model file names no subsystems; reactions are grouped by the subsystem or pathway that their identifiers have in BiGG, VMH, KEGG or MetaCyc, so a group may be only a fragment of its pathway.

- H+ [extracellular space] + 2-Phosphoglycolate [extracellular space] <-> 2-Phosphoglycolate [cytosol] + H+ [cytosol]. 2 Phosphoglycolate transport inout via proton symport, no gene assigned.
- 3'-AMP [extracellular space] + H+ [extracellular space] <-> H+ [cytosol] + 3'-AMP [cytosol]. 3  AMP transport inout via proton symport, no gene assigned.
- 3'-cmp [extracellular space] + H+ [extracellular space] <-> H+ [cytosol] + 3'-cmp [cytosol]. 3  CMP transport in via proton symport, no gene assigned.
- 3'-GMP [extracellular space] + H+ [extracellular space] <-> H+ [cytosol] + 3'-GMP [cytosol]. Guanosine 3  phsophate transport inout via proton symport, no gene assigned.
- 3'-UMP [extracellular space] + H+ [extracellular space] <-> H+ [cytosol] + 3'-UMP [cytosol]. 3  UMP transport in via proton symport, no gene assigned.
- ATP [cytosol] + H2O [cytosol] + L-Alanine [extracellular space] -> ADP [cytosol] + L-Alanine [cytosol] + H+ [cytosol] + Phosphate [cytosol]. L-alanine transport via ABC system, encoded by WP_008554020.1 and WP_027243900.1 and WP_027245431.1 and WP_027245434.1 and WP_027245971.1.
- L-Arabinose [extracellular space] + H+ [extracellular space] <-> L-Arabinose [cytosol] + H+ [cytosol]. L-arabinose transport via proton symport, encoded by WP_027243849.1.
- L-Aspartate [extracellular space] + H+ [extracellular space] <-> L-Aspartate [cytosol] + H+ [cytosol]. L aspartate reversible transport via proton symport, encoded by WP_084204431.1.
- R R 2 3 Butanediol [cytosol] <-> R R 2 3 Butanediol [extracellular space]. R R  butanediol transport, no gene assigned.
- ATP [cytosol] + Calcium [cytosol] + H2O [cytosol] -> ADP [cytosol] + H+ [cytosol] + Phosphate [cytosol] + Calcium [extracellular space]. Calcium efflux  via ABC system (EC 3.6.3, 3.6.3.8), encoded by WP_036760898.1.
- ATP [cytosol] + H2O [cytosol] + Choline sulfate [extracellular space] -> ADP [cytosol] + H+ [cytosol] + Phosphate [cytosol] + Choline sulfate [cytosol]. Choline sulfate transport in via ABC system, no gene assigned.
- Citrate [extracellular space] + H+ [extracellular space] + Nickel [extracellular space] -> Citrate [cytosol] + H+ [cytosol] + Nickel [cytosol]. Citrate transport in via Ni complex, no gene assigned.
- Co2+ [cytosol] <-> Co2+ [extracellular space]. Cobalt (Co+2) transport via diffusion (extracellular to cytoplasm), no gene assigned.
- ATP [cytosol] + Cu2+ [cytosol] + H2O [cytosol] -> ADP [cytosol] + H+ [cytosol] + Phosphate [cytosol] + Cu2+ [extracellular space]. Copper export via ATPase (EC 3.6.3.4), encoded by WP_027245821.1.
- D-Alanine [extracellular space] + H+ [extracellular space] <-> D-Alanine [cytosol] + H+ [cytosol]. D-alanine transport via proton symport, encoded by WP_008554945.1.
- Dodecanoate (n-C12:0) [periplasm] + H+ [periplasm] -> Dodecanoate (n-C12:0) [cytosol] + H+ [cytosol]. Dodecanoate transport via proton symport, encoded by WP_027245903.1.
- ATP [cytosol] + H2O [cytosol] + Cys-Gly [extracellular space] -> ADP [cytosol] + Cys-Gly [cytosol] + H+ [cytosol] + Phosphate [cytosol]. Dipeptide transport via ABC system  cgly, encoded by WP_008553431.1 and WP_008557089.1 and WP_027243806.1 and WP_050761613.1.
- H+ [extracellular space] + D-Serine [extracellular space] <-> H+ [cytosol] + D-Serine [cytosol]. D-serine transport via proton symport, encoded by WP_008554945.1.
- ATP [cytosol] + H2O [cytosol] + Fe2+ [extracellular space] -> ADP [cytosol] + Fe2+ [cytosol] + H+ [cytosol] + Phosphate [cytosol]. Iron (II) transport via ABC system, encoded by WP_027245240.1 and WP_027245816.1.
- ATP [cytosol] + H2O [cytosol] + Fe3+ [extracellular space] -> ADP [cytosol] + Fe3+ [cytosol] + H+ [cytosol] + Phosphate [cytosol]. Iron (III) transport via ABC system (EC 3.6.3.30), encoded by WP_027245240.1 and WP_027245816.1.
- ATP [cytosol] + H2O [cytosol] + 2 Citrate [extracellular space] + Fe3+ [extracellular space] -> ADP [cytosol] + 2 Citrate [cytosol] + Fe3+ [cytosol] + H+ [cytosol] + Phosphate [cytosol]. Iron  III  dicitrate transport via ABC system, encoded by WP_027246137.1 and WP_036761565.1 and WP_084204502.1.
- Formate [extracellular space] + H+ [extracellular space] -> Formate [cytosol] + H+ [cytosol]. Formate transport in via proton symport, encoded by WP_027245910.1.
- Phosphoenolpyruvate [cytosol] + D-Fructose [extracellular space] -> D-Fructose 1-phosphate [cytosol] + Pyruvate [cytosol]. D-fructose transport via PEP:Pyr PTS, encoded by WP_008553840.1.
- Fumarate [extracellular space] + H+ [extracellular space] <-> Fumarate [cytosol] + H+ [cytosol]. Fumarate reversible transport via symport, no gene assigned.
- D-Galactonate [extracellular space] + H+ [extracellular space] <-> D-Galactonate [cytosol] + H+ [cytosol]. D-galactonate transport via proton symport, reversible, no gene assigned.
- D-Galacturonate [extracellular space] + H+ [extracellular space] <-> D-Galacturonate [cytosol] + H+ [cytosol]. D-galacturonate transport via proton symport, reversible, no gene assigned.
- ATP [cytosol] + H2O [cytosol] + D-Glucose [extracellular space] -> ADP [cytosol] + D-Glucose [cytosol] + H+ [cytosol] + Phosphate [cytosol]. D-glucose transport via ABC system (EC 3.6.3.17), encoded by WP_008553303.1 and WP_008554565.1 and WP_027243296.1.
- L-Glutamate [extracellular space] + H+ [extracellular space] <-> L-Glutamate [cytosol] + H+ [cytosol]. L glutamate transport via proton symport  reversible, encoded by WP_084204431.1.
- L-Glutamate [extracellular space] + Sodium [extracellular space] -> L-Glutamate [cytosol] + Sodium [cytosol]. Na+/glutamate symport, encoded by WP_084204431.1.
- ATP [cytosol] + H2O [cytosol] + Glycine [periplasm] -> ADP [cytosol] + Glycine [cytosol] + H+ [cytosol] + Phosphate [cytosol]. Glycine transport via ABC system, encoded by (WP_008553252.1 and WP_008554742.1 and WP_008556507.1 and WP_050761596.1) or (WP_008553574.1 and WP_027243900.1 and WP_027243901.1 and WP_027244093.1 and WP_084204398.1).
- ATP [cytosol] + H2O [cytosol] + Glycine betaine [extracellular space] -> ADP [cytosol] + Glycine betaine [cytosol] + H+ [cytosol] + Phosphate [cytosol]. Glycine betaine transport via ABC system, encoded by (WP_008554486.1 and WP_027243519.1 and WP_036760404.1) or (WP_008554486.1 and WP_027243521.1 and WP_036760404.1).
- Glycine betaine [extracellular space] + H+ [extracellular space] <-> Glycine betaine [cytosol] + H+ [cytosol]. Glycine betaine transport via proton symport, reversible, encoded by WP_008555181.1.
- ATP [cytosol] + H2O [cytosol] + Glycerol 3-phosphate [extracellular space] -> ADP [cytosol] + Glycerol 3-phosphate [cytosol] + H+ [cytosol] + Phosphate [cytosol]. Sn-Glycerol 3-phosphate transport via ABC system (EC 3.6.3.20), encoded by WP_008558167.1 and WP_008558267.1 and WP_027245990.1 and WP_027245991.1.
- Glycerol [extracellular space] -> Glycerol [cytosol]. Glycerol transport via uniport (facilitated diffusion), encoded by WP_027243852.1.
- GMP [extracellular space] + H+ [extracellular space] <-> GMP [cytosol] + H+ [cytosol]. GMP transport inout via proton symport, no gene assigned.
- Carbonic acid [extracellular space] <-> Carbonic acid [cytosol]. H2CO3TP, no gene assigned.
- H+ [periplasm] + Hexadecanoate (n-C16:0) [periplasm] -> H+ [cytosol] + Hexadecanoate (n-C16:0) [cytosol]. Hexadecanoate transport via proton symport, encoded by WP_027244389.1.
- H+ [extracellular space] + L-Histidine [extracellular space] <-> H+ [cytosol] + L-Histidine [cytosol]. L histidine reversible transport via proton symport, encoded by WP_027245646.1.
- Indole 3 acetaldehyde [cytosol] <-> Indole 3 acetaldehyde [extracellular space]. Indoleacetaldehyde transport  extracellular, no gene assigned.
- ATP [cytosol] + H2O [cytosol] + L-Isoleucine [extracellular space] -> ADP [cytosol] + H+ [cytosol] + L-Isoleucine [cytosol] + Phosphate [cytosol]. L-isoleucine transport via ABC system, encoded by WP_008554020.1 and WP_027243900.1 and WP_027245431.1 and WP_027245434.1 and WP_027245971.1.
- H+ [extracellular space] + Myo-Inositol [extracellular space] <-> H+ [cytosol] + Myo-Inositol [cytosol]. Inositol transport in via proton symport, no gene assigned.
- ATP [cytosol] + H2O [cytosol] + L-Leucine [extracellular space] -> ADP [cytosol] + H+ [cytosol] + L-Leucine [cytosol] + Phosphate [cytosol]. L-leucine transport via ABC system, encoded by WP_008554020.1 and WP_027243900.1 and WP_027245431.1 and WP_027245434.1 and WP_027245971.1.
- L-Lysine [cytosol] + H+ [extracellular space] -> H+ [cytosol] + L-Lysine [extracellular space]. L lysine transport out via proton antiport reversible, encoded by WP_027245700.1.
- ATP [cytosol] + H2O [cytosol] + Maltoheptaose [extracellular space] -> ADP [cytosol] + H+ [cytosol] + Maltoheptaose [cytosol] + Phosphate [cytosol]. MALTHPabc, encoded by WP_008553303.1 and WP_008554565.1 and WP_027243296.1.
- H+ [extracellular space] + D-Mannose 1-phosphate [extracellular space] <-> H+ [cytosol] + D-Mannose 1-phosphate [cytosol]. MAN1P transport inout via proton symport, no gene assigned.
- Magnesium [extracellular space] -> Magnesium [cytosol]. Magnesium transport in/out via permease (no H+), encoded by WP_027244306.1.
- 4 H+ [cytosol] + Sodium [cytosol] + Nicotinamide adenine dinucleotide - reduced [cytosol] + Ubiquinone-8 [cytosol] -> Nicotinamide adenine dinucleotide [cytosol] + Ubiquinol-8 [cytosol] + 3 H+ [periplasm] + Sodium [periplasm]. NADH: quinone oxidoreductas, NQR-type, encoded by WP_008558183.1 and WP_008558347.1 and WP_008558356.1 and WP_008558367.1 and WP_027246005.1 and WP_027246006.1.
- H+ [periplasm] + Ammonium [periplasm] -> H+ [cytosol] + Ammonium [cytosol]. Ammonia ireversible transport (periplasm), encoded by WP_027244823.1.
- H+ [periplasm] + Undecaprenyl diphosphate galactose-rhamnose-mannose-abequose-acetyl [cytosol] -> H+ [cytosol] + Undecaprenyl diphosphate galactose-rhamnose-mannose-abequose-acetyl [periplasm]. O-antigen unit (O5) translocase, no gene assigned.
- Undecaprenyl diphosphate galactose-rhamnose-mannose-abequose-acetyl [periplasm] -> Undecaprenyl diphosphate galactose-rhamnose-mannose-abequose-acetyl [extracellular space]. O-antigen unit (O5) translocase, no gene assigned.
- Phthiocerol dimycocerosate A (Mtb) [cytosol] -> Phthiocerol dimycocerosate A (Mtb) [extracellular space]. Pdima translocase, no gene assigned.
- ATP [cytosol] + H2O [cytosol] + Phosphate [extracellular space] -> ADP [cytosol] + H+ [cytosol] + 2 Phosphate [cytosol]. Phosphate transport via ABC system (EC 3.6.3.27), encoded by WP_008554330.1 or (WP_008554330.1 and WP_027243908.1 and WP_027243909.1 and WP_027243910.1).
- 3 Sodium [extracellular space] + Phosphate [extracellular space] -> 3 Sodium [cytosol] + Phosphate [cytosol]. Phosphate transport in/out via three Na+ symporter, encoded by WP_084204477.1.
- ATP [cytosol] + H2O [cytosol] + L-Proline [extracellular space] -> ADP [cytosol] + H+ [cytosol] + Phosphate [cytosol] + L-Proline [cytosol]. L-proline transport via ABC system, encoded by WP_008554486.1 and WP_027243519.1 and WP_036760404.1.
- ATP [cytosol] + H2O [cytosol] + Putrescine [extracellular space] -> ADP [cytosol] + H+ [cytosol] + Phosphate [cytosol] + Putrescine [cytosol]. Putrescine transport via ABC system (EC 3.6.3.31), encoded by WP_008553323.1 and WP_027245112.1 and WP_027245113.1 and WP_027245114.1.
- ATP [cytosol] + H2O [cytosol] + D-Ribose [extracellular space] -> ADP [cytosol] + H+ [cytosol] + Phosphate [cytosol] + D-Ribose [cytosol]. D-ribose transport via ABC system (EC 3.6.3.17), encoded by WP_008553303.1 and WP_008554565.1 and WP_027243296.1.
- ATP [cytosol] + H2O [cytosol] + L-Rhamnose [extracellular space] -> ADP [cytosol] + H+ [cytosol] + Phosphate [cytosol] + L-Rhamnose [cytosol]. L-rhamnose transport (ATP-dependent), encoded by WP_008555237.1 and WP_008557089.1 and WP_027244744.1 and WP_027244745.1 and WP_027244862.1.
- ATP [cytosol] + H2O [cytosol] + L-Serine [periplasm] -> ADP [cytosol] + H+ [cytosol] + Phosphate [cytosol] + L-Serine [cytosol]. L-serine transport via ABC system (periplasm), encoded by WP_008553574.1 and WP_027243900.1 and WP_027243901.1 and WP_027244093.1 and WP_084204398.1.
- H+ [extracellular space] + Sulfate [extracellular space] -> H+ [cytosol] + Sulfate [cytosol]. Sulfate transport in via proton symport, encoded by WP_027243380.1 or WP_027245862.1.
- Sulfur [extracellular space] <-> Sulfur [cytosol]. Sulfur diffusion, spontaneous (no gene).
- ATP [cytosol] + H2O [cytosol] + Sulfate [extracellular space] -> ADP [cytosol] + H+ [cytosol] + Phosphate [cytosol] + Sulfate [cytosol]. Sulfate transport via ABC system (EC 3.6.3.25), encoded by WP_027245862.1.
- ATP [cytosol] + H2O [cytosol] + Taurine [extracellular space] -> ADP [cytosol] + H+ [cytosol] + Phosphate [cytosol] + Taurine [cytosol]. Taurine transport via ABC system (EC 3.6.3.36), encoded by WP_008553594.1 and WP_027245796.1 and WP_027245797.1.
- ATP [cytosol] + H2O [cytosol] + Trehalose [extracellular space] -> ADP [cytosol] + H+ [cytosol] + Phosphate [cytosol] + Trehalose [cytosol]. Trehalose  transport via ABC system, encoded by WP_008553303.1 and WP_008554565.1 and WP_027243296.1.
- ATP [cytosol] + H2O [cytosol] + Thiosulfate [extracellular space] -> ADP [cytosol] + H+ [cytosol] + Phosphate [cytosol] + Thiosulfate [cytosol]. Thiosulfate transport via ABC system (EC 3.6.3.25), encoded by WP_027245862.1.
- H+ [periplasm] + Tetradecanoate (n-C14:0) [periplasm] -> H+ [cytosol] + Tetradecanoate (n-C14:0) [cytosol]. Tetradecanoate transport via proton symport, encoded by WP_027245903.1.
- H+ [extracellular space] + Uracil [extracellular space] -> H+ [cytosol] + Uracil [cytosol]. Uracil transport in via proton symport, encoded by WP_036760555.1.
- ATP [cytosol] + H2O [cytosol] + L-Valine [extracellular space] -> ADP [cytosol] + H+ [cytosol] + Phosphate [cytosol] + L-Valine [cytosol]. L-valine transport via ABC system, encoded by WP_008554020.1 and WP_027243900.1 and WP_027245431.1 and WP_027245434.1 and WP_027245971.1.
- H+ [extracellular space] + Xanthine [extracellular space] -> H+ [cytosol] + Xanthine [cytosol]. Xanthine transport in via proton symport, encoded by WP_008558467.1.

Genes: WP_008554020.1, WP_027243900.1, WP_027245431.1, WP_027245434.1, WP_027245971.1, WP_027243849.1, WP_084204431.1, WP_036760898.1, WP_027245821.1, WP_008554945.1, WP_027245903.1, WP_008553431.1, WP_008557089.1, WP_027243806.1, WP_050761613.1, WP_027245240.1, WP_027245816.1, WP_027246137.1, WP_036761565.1, WP_084204502.1, WP_027245910.1, WP_008553840.1, WP_008553303.1, WP_008554565.1, WP_027243296.1, WP_008553252.1, WP_008554742.1, WP_008556507.1, WP_050761596.1, WP_008553574.1, WP_027243901.1, WP_027244093.1, WP_084204398.1, WP_008554486.1, WP_027243519.1, WP_036760404.1, WP_027243521.1, WP_008555181.1, WP_008558167.1, WP_008558267.1, WP_027245990.1, WP_027245991.1, WP_027243852.1, WP_027244389.1, WP_027245646.1, WP_027245700.1, WP_027244306.1, WP_008558183.1, WP_008558347.1, WP_008558356.1, WP_008558367.1, WP_027246005.1, WP_027246006.1, WP_027244823.1, WP_008554330.1, WP_027243908.1, WP_027243909.1, WP_027243910.1, WP_084204477.1, WP_008553323.1, WP_027245112.1, WP_027245113.1, WP_027245114.1, WP_008555237.1, WP_027244744.1, WP_027244745.1, WP_027244862.1, WP_027243380.1, WP_027245862.1, WP_008553594.1, WP_027245796.1, WP_027245797.1, WP_036760555.1, WP_008558467.1